# Burkholderia sp. 22PA0099

Carbohydrate-active enzymes of this genome, by CAZy family (locus or protein name [GenBank protein]).
Taxonomy ID: 3237372
Lineage: cellular organisms; Bacteria; Pseudomonadati; Pseudomonadota; Betaproteobacteria; Burkholderiales; Burkholderiaceae; Burkholderia; unclassified Burkholderia
Glycoside Hydrolases (GH) in 18 proteins; GlycosylTransferases (GT) in 19 proteins; Carbohydrate Esterases (CE) in 1 proteins; Carbohydrate-Binding Modules (CBM) in 6 proteins

GH2
  AB4851_16595 [XOD06204.1]
GH13
  AB4851_01345 (TreY) [XOD01391.1]
  AB4851_01320 (TreS) [XOD01386.1]
GH28
  AB4851_10865 [XOD00324.1]
  AB4851_14385 [XOD00982.1]
GH31
  AB4851_11420 [XOD00429.1]
GH37
  AB4851_07970 (TreA) [XOC99799.1]
GH73
  AB4851_08805 [XOC99956.1]
  AB4851_19085 [XOD06233.1]
GH77
  AB4851_01340 (MalQ) [XOD01390.1]
GH88
  AB4851_10445 (fragment) [XOD00244.1]
GH166+CE21
  AB4851_13025 [XOD00727.1]
GH176
  AB4851_07870 [XOC99780.1]
GHnc+GH13
  AB4851_01315 [XOD01385.1]
GT2
  AB4851_24340 [XOD06053.1]
  AB4851_31790 [XOD06367.1]
  AB4851_09260 [XOD00036.1]
GT4
  AB4851_32220 [XOD06374.1]
  AB4851_13050 (PelF) [XOD00732.1]
  AB4851_09275 [XOD00038.1]
  AB4851_09280 [XOD00039.1]
GT4+GT4
  AB4851_15215 [XOD01141.1]
GT9
  AB4851_21080 [XOD06251.1]
GT20
  AB4851_08850 (OtsA) [XOC99964.1]
GT21
  AB4851_14525 (HpnI) [XOD01007.1]
GT41
  AB4851_11295 [XOD00406.1]
GT51
  AB4851_11355 (PbpC) [XOD00418.1]
GT83
  AB4851_24355 [XOD06056.1]
GT112
  AB4851_11920 [XOD00521.1]
GTnc
  AB4851_29785 [XOD06349.1]
  AB4851_09265 [XOD00037.1]
  AB4851_32170 [XOD06372.1]
  AB4851_15065 [XOD01113.1]
CBM48+GH13
  AB4851_01330 (GlgX) [XOD01388.1]
  AB4851_01325 (GlgB) [XOD01387.1]
  AB4851_01335 (TreZ) [XOD01389.1]
CBM50
  AB4851_24500 [XOD06286.1]
  AB4851_11125 [XOD00373.1]
  AB4851_00220 [XOD01182.1]